CTP biosynthesis via salvage pathway in Sedimentibacter saalensis

Class: Pyrimidine metabolism. Proteins placed by automatic annotation (unreviewed entries).

Sub-pathway: CTP from cytidine
Step 1 of 3: uridine/cytidine kinase (EC 2.7.1.48). Genes: udk (LY60_01625, A0A562JC55)
  uridine + ATP = UMP + ADP + H(+) [RHEA:16825]
  cytidine + ATP = CMP + ADP + H(+) [RHEA:24674]
